Pathway: Biotin metabolism - Staphylococcus condimenti
KEGG pathway scv00780
Organism: Staphylococcus condimenti (Prokaryotes > Bacteria > Bacilli > Staphylococcus)
Projected from a reference pathway through KEGG orthologs, so not all of it need apply to this organism.
Class: Metabolism > Metabolism of cofactors and vitamins

Biotin (vitamin H or vitamin B7) is the essential cofactor of biotin-dependent carboxylases, such as pyruvate carboxylase and acetyl-CoA carboxylase. Mammals cannot synthesize biotin, while in bacteria, fungi, and plants it is synthesized from pimelate thioester through different pathways. In E. coli and many organisms, pimelate thioester is derived from malonyl-ACP. The pathway starts with the methylation to malonyl-ACP methyl ester, followed by the fatty acid chain elongation cycle to form pimeloyl-ACP methyl ester, which is then demethylated to form pimeloyl-ACP. Pimeloyl-ACP is converted to biotin through the final four steps in the biotin bicyclic ring assembly, which are conserved among biotin-producing organisms. In B. subtilis, biotin is derived from pimeloyl-ACP formed by oxidative cleavage of long-chain acyl-ACPs. Some bacteria synthesize biotin from pimeloyl-CoA derived from pimelate. Biotin is covalently attached to biotin-dependent carboxylase by biotin protein ligase, also known as holocarboxylase synthase in mammals, to form an active holocarboxylase. After degradation of the biotinylated carboxylase into biocytin, it is further degraded by biotinidase to release free biotin, which is recycled in holocarboxylase synthesis. Biotin is catabolized by beta-oxidation of the valeric acid side chain or oxidation of sulfur in the heterocyclic ring.

Pimeloyl-ACP biosynthesis, BioC-BioH pathway, malonyl-ACP => pimeloyl-ACP (module M00572, partly present):
1. Malonyl-[acyl-carrier protein] => Malonyl-[acp] methyl ester. Reaction R09543. No gene is listed for this step.
2. Malonyl-[acp] methyl ester => 3-Ketoglutaryl-[acp] methyl ester. Malonyl-[acp] methyl ester + Malonyl-[acyl-carrier protein] <=> 3-Ketoglutaryl-[acp] methyl ester + CO2 + Acyl-carrier protein (R10115, EC 2.3.1.179). Catalysed by 3-oxoacyl-[acyl-carrier-protein] synthase II: A4G25_04995.
3. 3-Ketoglutaryl-[acp] methyl ester => 3-Hydroxyglutaryl-[acp] methyl ester. 3-Ketoglutaryl-[acp] methyl ester + NADPH + H+ <=> 3-Hydroxyglutaryl-[acp] methyl ester + NADP+ (R10116, EC 1.1.1.100). Catalysed by 3-oxoacyl-[acyl-carrier protein] reductase: A4G25_02835, A4G25_03115, A4G25_08100, A4G25_08730, A4G25_08765.
4. 3-Hydroxyglutaryl-[acp] methyl ester => Enoylglutaryl-[acp] methyl ester. 3-Hydroxyglutaryl-[acp] methyl ester <=> Enoylglutaryl-[acp] methyl ester + H2O (R10117, EC 4.2.1.59). Catalysed by 3-hydroxyacyl-[acyl-carrier-protein] dehydratase: A4G25_12160.
5. Enoylglutaryl-[acp] methyl ester => Glutaryl-[acp] methyl ester. Enoylglutaryl-[acp] methyl ester + NADPH + H+ <=> Glutaryl-[acp] methyl ester + NADP+ (R10118, EC 1.3.1.10). Catalysed by enoyl-[acyl-carrier protein] reductase I: A4G25_04870.
6. Glutaryl-[acp] methyl ester => 3-Ketopimeloyl-[acp] methyl ester. Glutaryl-[acp] methyl ester + Malonyl-[acyl-carrier protein] <=> 3-Ketopimeloyl-[acp] methyl ester + CO2 + Acyl-carrier protein (R10119, EC 2.3.1.179). Catalysed by 3-oxoacyl-[acyl-carrier-protein] synthase II: A4G25_04995.
7. 3-Ketopimeloyl-[acp] methyl ester => 3-Hydroxypimeloyl-[acp] methyl ester. 3-Ketopimeloyl-[acp] methyl ester + NADPH + H+ <=> 3-Hydroxypimeloyl-[acp] methyl ester + NADP+ (R10120, EC 1.1.1.100). Catalysed by 3-oxoacyl-[acyl-carrier protein] reductase: A4G25_02835, A4G25_03115, A4G25_08100, A4G25_08730, A4G25_08765.
8. 3-Hydroxypimeloyl-[acp] methyl ester => Enoylpimeloyl-[acp] methyl ester. 3-Hydroxypimeloyl-[acp] methyl ester <=> Enoylpimeloyl-[acp] methyl ester + H2O (R10121, EC 4.2.1.59). Catalysed by 3-hydroxyacyl-[acyl-carrier-protein] dehydratase: A4G25_12160.
9. Enoylpimeloyl-[acp] methyl ester => Pimeloyl-[acyl-carrier protein] methyl ester. Enoylpimeloyl-[acp] methyl ester + NADPH + H+ <=> Pimeloyl-[acyl-carrier protein] methyl ester + NADP+ (R10122, EC 1.3.1.10). Catalysed by enoyl-[acyl-carrier protein] reductase I: A4G25_04870.
10. Pimeloyl-[acyl-carrier protein] methyl ester => Pimeloyl-[acyl-carrier protein]. Reaction R09725. No gene is listed for this step.

Biotin biosynthesis, pimeloyl-ACP/CoA => biotin (module M00123, partly present):
1. Pimeloyl-[acyl-carrier protein] => 8-Amino-7-oxononanoate. Reaction R10124. No gene is listed for this step.
2. New starting compound: Pimeloyl-CoA => 8-Amino-7-oxononanoate. Reaction R03210. No gene is listed for this step.
3. 8-Amino-7-oxononanoate => 7,8-Diaminononanoate. S-Adenosyl-L-methionine + 8-Amino-7-oxononanoate <=> S-Adenosyl-4-methylthio-2-oxobutanoate + 7,8-Diaminononanoate (R03231, EC 2.6.1.62). Catalysed by adenosylmethionine---8-amino-7-oxononanoate aminotransferase: A4G25_09065.
4. 7,8-Diaminononanoate => Dethiobiotin. ATP + 7,8-Diaminononanoate + CO2 <=> ADP + Orthophosphate + Dethiobiotin (R03182, EC 6.3.3.3). Catalysed by dethiobiotin synthetase: A4G25_09060.
5. Dethiobiotin => Biotin. Dethiobiotin + Sulfur donor + 2 S-Adenosyl-L-methionine + 2 e- + 2 H+ <=> Biotin + 2 L-Methionine + 2 5'-Deoxyadenosine (R01078, EC 2.8.1.6). Catalysed by biotin synthase: A4G25_10115.

Further reactions:
8-Amino-7-(carboxyamino)nonanoate => Dethiobiotin. 8-Amino-7-(carboxyamino)nonanoate + ATP <=> Dethiobiotin + ADP + Orthophosphate (R12934, EC 6.3.3.3). Catalysed by dethiobiotin synthetase: A4G25_09060.
Biotin => Biotinyl-5'-AMP. ATP + Biotin <=> Diphosphate + Biotinyl-5'-AMP (R01074, EC 6.3.4.15). Catalysed by BirA family transcriptional regulator, biotin operon repressor / biotin---[acetyl-CoA-carboxylase] ligase: A4G25_02020.
Biotinyl-5'-AMP => Holo-[carboxylase]. Biotinyl-5'-AMP + Apo-[carboxylase] <=> AMP + Holo-[carboxylase] (R05145, EC 6.3.4.15). Catalysed by BirA family transcriptional regulator, biotin operon repressor / biotin---[acetyl-CoA-carboxylase] ligase: A4G25_02020.
